FMN biosynthesis in Streptococcus ictaluri 707-05

Class: Cofactor biosynthesis. Proteins placed by automatic annotation (unreviewed entries).

Sub-pathway: FMN from riboflavin (ATP route)
Step 1 of 1: riboflavin kinase (EC 2.7.1.26); FAD synthase (EC 2.7.7.2). Genes: ribF (STRIC_1114, G5K2U6)
  riboflavin + ATP = FMN + ADP + H(+) [RHEA:14357]
  FMN + ATP + H(+) = FAD + diphosphate [RHEA:17237]
